# Butanoate metabolism - Orbus wheelerorum
KEGG pathway owh00650
Organism: Orbus wheelerorum (Prokaryotes > Bacteria > other Gammaproteobacteria > Orbus)
Projected from a reference pathway through KEGG orthologs, so not all of it need apply to this organism.
Class: Metabolism > Carbohydrate metabolism

GABA (gamma-Aminobutyrate) shunt (module M00027, complete in this genome)
1) L-Glutamate => 4-Aminobutanoate. L-Glutamate <=> 4-Aminobutanoate + CO2 (R00261, EC 4.1.1.15). Catalysed by glutamate decarboxylase: RHO14_01690.
2) 4-Aminobutanoate <=> Succinate semialdehyde. 4-Aminobutanoate + 2-Oxoglutarate <=> Succinate semialdehyde + L-Glutamate (R01648, EC 2.6.1.19). Catalysed by 4-aminobutyrate aminotransferase / (S)-3-amino-2-methylpropionate transaminase / 5-aminovalerate transaminase: RHO14_04615.
3) Succinate semialdehyde => Succinate. Succinate semialdehyde + NAD+ + H2O <=> Succinate + NADH + H+ (R00713, EC 1.2.1.16). Catalysed by succinate-semialdehyde dehydrogenase / glutarate-semialdehyde dehydrogenase: RHO14_05530. Alternatively: Succinate semialdehyde + NADP+ + H2O <=> Succinate + NADPH + H+ (R00714, EC 1.2.1.16, 1.2.1.79). Catalysed by succinate-semialdehyde dehydrogenase / glutarate-semialdehyde dehydrogenase: RHO14_05530.

Further reactions
- Acetyl-CoA <=> Acetoacetyl-CoA. 2 Acetyl-CoA <=> CoA + Acetoacetyl-CoA (R00238, EC 2.3.1.9). Catalysed by acetyl-CoA C-acetyltransferase: RHO14_08180.
- Acetoacetyl-CoA <=> Acetoacetate. Acetoacetyl-CoA + Acetate <=> Acetoacetate + Acetyl-CoA (R01359, EC 2.8.3.8). Catalysed by acetate CoA/acetoacetate CoA-transferase alpha subunit: RHO14_08175; acetate CoA/acetoacetate CoA-transferase beta subunit: RHO14_08170.
- Succinate <=> Fumarate. Quinone + Succinate <=> Hydroquinone + Fumarate (R02164, EC 1.3.5.1). Catalysed by succinate dehydrogenase subunit C: RHO14_09885; succinate dehydrogenase subunit D: frdD (RHO14_09880).
- Pyruvate => Acetyl-CoA. Acetyl-CoA + Formate <=> CoA + Pyruvate (R00212, EC 2.3.1.54). Catalysed by formate C-acetyltransferase: pflB (RHO14_02750).
- Pyruvate => (S)-2-Acetolactate. (S)-2-Acetolactate + CO2 <=> 2 Pyruvate (R00226, EC 2.2.1.6). Catalysed by acetolactate synthase I/II/III large subunit: ilvG (RHO14_03980), ilvI (RHO14_04885), ilvB (RHO14_10705); acetolactate synthase I/III small subunit: ilvN (RHO14_04890), ilvN (RHO14_10710); acetolactate synthase II small subunit: RHO14_03985.
- Pyruvate => Acetyl-CoA. 2 Reduced ferredoxin + Acetyl-CoA + CO2 + 2 H+ <=> 2 Oxidized ferredoxin + Pyruvate + CoA (R01196, EC 1.2.7.1). Catalysed by pyruvate-ferredoxin/flavodoxin oxidoreductase: nifJ (RHO14_09075).
- Butanal => Butanoyl-CoA. Butanal + CoA + NAD+ <=> Butanoyl-CoA + NADH + H+ (R01172, EC 1.2.1.10). Catalysed by acetaldehyde dehydrogenase / alcohol dehydrogenase: adhE (RHO14_12365).
- Crotonoyl-CoA => Butanoyl-CoA. Butanoyl-CoA + NAD+ <=> Crotonoyl-CoA + NADH + H+ (R01171, EC 1.3.1.44). Catalysed by enoyl-[acyl-carrier protein] reductase / trans-2-enoyl-CoA reductase (NAD+): RHO14_08065.
- Butanoyl-CoA <=> Butanoic acid. Butanoyl-CoA + Acetate <=> Butanoic acid + Acetyl-CoA (R01179, EC 2.8.3.8). Catalysed by acetate CoA/acetoacetate CoA-transferase alpha subunit: RHO14_08175; acetate CoA/acetoacetate CoA-transferase beta subunit: RHO14_08170.

Modules complete in this genome
- GABA (gamma-Aminobutyrate) shunt (M00027)
